Tetrahydrofolylpolyglutamate biosynthesis in Scopus umbretta

Class: Cofactor biosynthesis. Proteins placed by automatic annotation (unreviewed entries).

Member: tetrahydrofolate synthase (EC 6.3.2.17). Genes: Fpgs (SCOUMB_R01498, A0A7L4IBC3)
  (6S)-5,6,7,8-tetrahydrofolyl-(gamma-L-Glu)(n) + L-glutamate + ATP = (6S)-5,6,7,8-tetrahydrofolyl-(gamma-L-Glu)(n+1) + ADP + phosphate + H(+) [RHEA:10580]
